AMP biosynthesis via salvage pathway in Megasphaera hutchinsoni

Class: Purine metabolism. Proteins placed by automatic annotation (unreviewed entries).

Sub-pathway: AMP from ADP
Step 1 of 1: adenylate kinase (EC 2.7.4.3). Genes: adk (HMPREF3182_00573, A0A134CJ67)
  AMP + ATP = 2 ADP [RHEA:12973]
